One subsystem of EMBL GEMs Phycicoccus cremeus CGMCC 1 6963, a genome-scale metabolic model of Phycicoccus cremeus CGMCC 1 6963: 106 reactions and 44 genes.
The model file names no subsystems; reactions are grouped by the subsystem or pathway that their identifiers have in BiGG, VMH, KEGG or MetaCyc, so a group may be only a fragment of its pathway.

reaction | equation | compartment | EC | gene rule | PMID
3-oxoacyl-[acyl-carrier-protein] reductase (n-C4:0) | Acetoacetyl-ACP + H+ + NADPH <-> (3R)-3-Hydroxyacyl-[acyl-carrier protein] + NADP+ | cytosol | 1.1.1.100 | WP_091757748.1 or WP_091758251.1 | -
3-hydroxyacyl-[acyl-carrier-protein] dehydratase (n-C4:0) | (3R)-3-Hydroxyacyl-[acyl-carrier protein] -> But-2-enoyl-[acyl-carrier protein] + H2O | cytosol | 4.2.1.58 | - | -
Enoyl-[acyl-carrier-protein] reductase (NADH) (n-C4:0) | But-2-enoyl-[acyl-carrier protein] + H+ + NADH -> Butyryl-ACP (n-C4:0ACP) + NAD+ | cytosol | 2.3.1.- | - | -
3-oxoacyl-[acyl-carrier-protein] synthase (n-C6:0) | Butyryl-ACP (n-C4:0ACP) + H+ + Malonyl-[acyl-carrier protein] -> 3-Oxohexanoyl-[acyl-carrier protein] + Acyl carrier protein + CO2 | cytosol | 2.3.1.86 | WP_091758165.1 | -
3-oxoacyl-[acyl-carrier-protein] reductase (n-C6:0) | 3-Oxohexanoyl-[acyl-carrier protein] + H+ + NADPH <-> (R)-3-Hydroxyhexanoyl-[acyl-carrier protein] + NADP+ | cytosol | 2.3.1.86 | WP_091757748.1 or WP_091758251.1 | -
3-hydroxyacyl-[acyl-carrier-protein] dehydratase (n-C6:0) | (R)-3-Hydroxyhexanoyl-[acyl-carrier protein] -> H2O + Trans-Hex-2-enoyl-[acyl-carrier protein] | cytosol | 4.2.1.59 | - | -
Enoyl-[acyl-carrier-protein] reductase (NADH) (n-C6:0) | H+ + NADH + Trans-Hex-2-enoyl-[acyl-carrier protein] -> Hexanoyl-ACP (n-C6:0ACP) + NAD+ | cytosol | 2.3.1.- | - | -
3-oxoacyl-[acyl-carrier-protein] synthase (n-C8:0) | H+ + Hexanoyl-ACP (n-C6:0ACP) + Malonyl-[acyl-carrier protein] -> 3-Oxooctanoyl-[acyl-carrier protein] + Acyl carrier protein + CO2 | cytosol | 2.3.1.86 | WP_091758165.1 | -
3-oxoacyl-[acyl-carrier-protein] reductase (n-C8:0) | 3-Oxooctanoyl-[acyl-carrier protein] + H+ + NADPH <-> (R)-3-Hydroxyoctanoyl-[acyl-carrier protein] + NADP+ | cytosol | 2.3.1.86 | WP_091757748.1 or WP_091758251.1 | -
Acyl-[acyl-carrier-protein] synthetase (n-C14:0) | Acyl carrier protein + ATP + Tetradecanoate (n-C14:0) -> AMP + Myristoyl-ACP (n-C14:0ACP) + Diphosphate | cytosol | 6.2.1.20 | WP_091761595.1 | -
3-oxoacyl-[acyl-carrier-protein] synthase (n-C16:0) | H+ + Malonyl-[acyl-carrier protein] + Myristoyl-ACP (n-C14:0ACP) -> 3-Oxohexadecanoyl-[acyl-carrier protein] + Acyl carrier protein + CO2 | cytosol | 2.3.1.86 | WP_091758165.1 | -
3-oxoacyl-[acyl-carrier-protein] reductase (n-C16:0) | 3-Oxohexadecanoyl-[acyl-carrier protein] + H+ + NADPH <-> R-3-hydroxypalmitoyl-[acyl-carrier protein] + NADP+ | cytosol | 2.3.1.86 | WP_091757748.1 or WP_091758251.1 | -
3-hydroxyacyl-[acyl-carrier-protein] dehydratase (n-C16:0) | R-3-hydroxypalmitoyl-[acyl-carrier protein] -> H2O + Trans-Hexadec-2-enoyl-[acyl-carrier protein] | cytosol | 4.2.1.59 | - | -
Enoyl-[acyl-carrier-protein] reductase (NADH) (n-C16:0) | H+ + NADH + Trans-Hexadec-2-enoyl-[acyl-carrier protein] -> NAD+ + Palmitoyl-ACP (n-C16:0ACP) | cytosol | 1.3.1.9 | - | -
3-oxoacyl-[acyl-carrier-protein] synthase (n-C18:0) | H+ + Malonyl-[acyl-carrier protein] + Palmitoyl-ACP (n-C16:0ACP) -> 3-Oxooctadecanoyl-[acyl-carrier protein] + Acyl carrier protein + CO2 | cytosol | 2.3.1.41 | WP_091758165.1 | -
3-oxoacyl-[acyl-carrier-protein] reductase (n-C18:0) | 3-Oxooctadecanoyl-[acyl-carrier protein] + H+ + NADPH <-> (R)-3-Hydroxyoctadecanoyl-[acyl-carrier protein] + NADP+ | cytosol | 1.1.1.100 | WP_091757748.1 or WP_091758251.1 | -
3-hydroxyacyl-[acyl-carrier-protein] dehydratase (n-C18:0) | (R)-3-Hydroxyoctadecanoyl-[acyl-carrier protein] -> H2O + Trans-octadec-2-enoyl-[acyl-carrier protein] | cytosol | 4.2.1.61 | - | -
Enoyl-[acyl-carrier-protein] reductase (NADH) (n-C18:0) | H+ + NADH + Trans-octadec-2-enoyl-[acyl-carrier protein] -> NAD+ + Octadecanoyl-ACP (n-C18:0ACP) | cytosol | 1.3.1.9 | - | -
Acyl-[acyl-carrier-protein] synthetase  (n-C14:1) | Acyl carrier protein + ATP + Tetradecenoate (n-C14:1) -> AMP + Diphosphate + Cis-tetradec-7-enoyl-[acyl-carrier protein] (n-C14:1) | cytosol | 6.2.1.20 | WP_091761595.1 | -
3-oxoacyl-[acyl-carrier-protein] synthase (n-C16:1) | H+ + Malonyl-[acyl-carrier protein] + Cis-tetradec-7-enoyl-[acyl-carrier protein] (n-C14:1) -> 3-oxo-cis-palm-9-eoyl-[acyl-carrier protein] + Acyl carrier protein + CO2 | cytosol | 2.3.1.41 | WP_091758165.1 | -
3-oxoacyl-[acyl-carrier-protein] reductase (n-C16:1) | 3-oxo-cis-palm-9-eoyl-[acyl-carrier protein] + H+ + NADPH -> (R)-3-hydroxy-cis-palm-9-eoyl-[acyl-carrier protein] + NADP+ | cytosol | 1.1.1.100 | WP_091757748.1 or WP_091758251.1 | -
3-hydroxyacyl-[acyl-carrier-protein] dehydratase (n-C16:1) | (R)-3-hydroxy-cis-palm-9-eoyl-[acyl-carrier protein] -> H2O + Trans-3-cis-9-palmitoleoyl-[acyl-carrier protein] | cytosol | 4.2.1.61 | - | -
Enoyl-[acyl-carrier-protein] reductase (NADPH) (n-C16:1) | H+ + NADPH + Trans-3-cis-9-palmitoleoyl-[acyl-carrier protein] -> Cis-hexadec-9-enoyl-[acyl-carrier protein] (n-C16:1) + NADP+ | cytosol | 1.3.1.10 | - | -
3-oxoacyl-[acyl-carrier-protein] synthase (n-C18:1) | H+ + Cis-hexadec-9-enoyl-[acyl-carrier protein] (n-C16:1) + Malonyl-[acyl-carrier protein] -> 3-oxo-cis-vacc-11-enoyl-[acyl-carrier protein] + Acyl carrier protein + CO2 | cytosol | 2.3.1.179 | WP_091758165.1 | -
3-oxoacyl-[acyl-carrier-protein] reductase (n-C18:1) | 3-oxo-cis-vacc-11-enoyl-[acyl-carrier protein] + H+ + NADPH -> (R)-3-hydroxy-cis-vacc-11-enoyl-[acyl-carrier protein] + NADP+ | cytosol | 1.1.1.100 | WP_091757748.1 or WP_091758251.1 | -
3-hydroxyacyl-[acyl-carrier-protein] dehydratase (n-C18:1) | (R)-3-hydroxy-cis-vacc-11-enoyl-[acyl-carrier protein] -> H2O + Trans-3-cis-11-vacceoyl-[acyl-carrier protein] | cytosol | 4.2.1.61 | - | -
Enoyl-[acyl-carrier-protein] reductase (NADPH) (n-C18:1) | H+ + NADPH + Trans-3-cis-11-vacceoyl-[acyl-carrier protein] -> NADP+ + Cis-octadec-11-enoyl-[acyl-carrier protein] (n-C18:1) | cytosol | 1.3.1.10 | - | -
Acyl-[acyl-carrier-protein] synthetase  (n-C16:0) | Acyl carrier protein + ATP + Hexadecanoate (n-C16:0) -> AMP + Palmitoyl-ACP (n-C16:0ACP) + Diphosphate | cytosol | 6.2.1.20 | WP_091761595.1 | -
Acyl-[acyl-carrier-protein] synthetase  (n-C16:1) | Acyl carrier protein + ATP + Hexadecenoate (n-C16:1) -> AMP + Cis-hexadec-9-enoyl-[acyl-carrier protein] (n-C16:1) + Diphosphate | cytosol | - | WP_091761595.1 | -
Acyl-[acyl-carrier-protein] synthetase  (n-C18:1) | Acyl carrier protein + ATP + Octadecenoate (n-C18:1) -> AMP + Cis-octadec-11-enoyl-[acyl-carrier protein] (n-C18:1) + Diphosphate | cytosol | - | WP_091761595.1 | -
Acyl-[acyl-carrier-protein] synthetase  (n-C18:0) | Acyl carrier protein + ATP + Octadecanoate (n-C18:0) -> AMP + Octadecanoyl-ACP (n-C18:0ACP) + Diphosphate | cytosol | 6.2.1.20 | WP_091761595.1 | -
Acyl-[acyl-carrier-protein] synthetase  (n-C12:0) | Acyl carrier protein + ATP + Dodecanoate (n-C12:0) -> AMP + Dodecanoyl-ACP (n-C12:0ACP) + Diphosphate | cytosol | 6.2.1. | WP_091761595.1 | -
3-oxoacyl-[acyl-carrier-protein] synthase (n-C14:0) | Dodecanoyl-ACP (n-C12:0ACP) + H+ + Malonyl-[acyl-carrier protein] -> 3-Oxotetradecanoyl-[acyl-carrier protein] + Acyl carrier protein + CO2 | cytosol | 2.3.1.86 | WP_091758165.1 | -
3-oxoacyl-[acyl-carrier-protein] reductase (n-C14:0) | 3-Oxotetradecanoyl-[acyl-carrier protein] + H+ + NADPH <-> (R)-3-Hydroxytetradecanoyl-[acyl-carrier protein] + NADP+ | cytosol | 2.3.1.86 | WP_091757748.1 or WP_091758251.1 | -
Acyl-[acyl-carrier-protein] synthetase  (n-C10:0) | Acyl carrier protein + ATP + Decanoate (n-C10:0) -> AMP + Decanoyl-ACP (n-C10:0ACP) + Diphosphate | cytosol | 6.2.1.20 | WP_091761595.1 | -
3-oxoacyl-[acyl-carrier-protein] synthase (n-C12:0) | Decanoyl-ACP (n-C10:0ACP) + H+ + Malonyl-[acyl-carrier protein] -> 3-Oxododecanoyl-[acyl-carrier protein] + Acyl carrier protein + CO2 | cytosol | 2.3.1.86 | WP_091758165.1 | -
3-oxoacyl-[acyl-carrier-protein] reductase (n-C12:0) | 3-Oxododecanoyl-[acyl-carrier protein] + H+ + NADPH <-> (R)-3-Hydroxydodecanoyl-[acyl-carrier protein] + NADP+ | cytosol | 2.3.1.86 | WP_091757748.1 or WP_091758251.1 | -
Acyl-[acyl-carrier-protein] synthetase  (n-C8:0) | Acyl carrier protein + ATP + Octanoate (n-C8:0) -> AMP + Octanoyl-ACP (n-C8:0ACP) + Diphosphate | cytosol | 6.2.1. | WP_091761595.1 | -
3-oxoacyl-[acyl-carrier-protein] synthase (n-C10:0) | H+ + Malonyl-[acyl-carrier protein] + Octanoyl-ACP (n-C8:0ACP) -> 3-Oxodecanoyl-[acyl-carrier protein] + Acyl carrier protein + CO2 | cytosol | 2.3.1.86 | WP_091758165.1 | -
3-oxoacyl-[acyl-carrier-protein] reductase (n-C10:0) | 3-Oxodecanoyl-[acyl-carrier protein] + H+ + NADPH <-> (R)-3-Hydroxydecanoyl-[acyl-carrier protein] + NADP+ | cytosol | 2.3.1.86 | WP_091757748.1 or WP_091758251.1 | -
3-hydroxyacyl-[acyl-carrier-protein] dehydratase (n-C10:0) | (R)-3-Hydroxydecanoyl-[acyl-carrier protein] -> H2O + Trans-Dec-2-enoyl-[acyl-carrier protein] | cytosol | 4.2.1.59 | - | -
Trans-2-decenoyl-ACP isomerase | Trans-Dec-2-enoyl-[acyl-carrier protein] <-> Cis-dec-3-enoyl-[acyl-carrier protein] (n-C10:1) | cytosol | - | - | -
3-oxoacyl-[acyl-carrier-protein] synthase (n-C12:1) | Cis-dec-3-enoyl-[acyl-carrier protein] (n-C10:1) + H+ + Malonyl-[acyl-carrier protein] -> 3-oxo-cis-dodec-5-enoyl-[acyl-carrier protein] + Acyl carrier protein + CO2 | cytosol | 2.3.1.41 | WP_091758165.1 | -
3-oxoacyl-[acyl-carrier-protein] reductase (n-C12:1) | 3-oxo-cis-dodec-5-enoyl-[acyl-carrier protein] + H+ + NADPH -> (R)-3-hydroxy-cis-dodec-5-enoyl-[acyl-carrier protein] + NADP+ | cytosol | 1.1.1.100 | WP_091757748.1 or WP_091758251.1 | -
3-hydroxyacyl-[acyl-carrier-protein] dehydratase (n-C12:1) | (R)-3-hydroxy-cis-dodec-5-enoyl-[acyl-carrier protein] -> H2O + Trans-3-cis-5-dodecenoyl-[acyl-carrier protein] | cytosol | 4.2.1.61 | - | -
Enoyl-[acyl-carrier-protein] reductase (NADH) (n-C12:1) | H+ + NADH + Trans-3-cis-5-dodecenoyl-[acyl-carrier protein] -> Cis-dodec-5-enoyl-[acyl-carrier protein] (n-C12:1) + NAD+ | cytosol | 1.3.1.9 | - | -
3-oxoacyl-[acyl-carrier-protein] synthase (n-C14:1) | Cis-dodec-5-enoyl-[acyl-carrier protein] (n-C12:1) + H+ + Malonyl-[acyl-carrier protein] -> 3-oxo-cis-myristol-7-eoyl-[acyl-carrier protein] + Acyl carrier protein + CO2 | cytosol | 2.3.1.41 | WP_091758165.1 | -
3-oxoacyl-[acyl-carrier-protein] reductase (n-C14:1) | 3-oxo-cis-myristol-7-eoyl-[acyl-carrier protein] + H+ + NADPH -> (R)-3-hydroxy-cis-myristol-7-eoyl-[acyl-carrier protein] + NADP+ | cytosol | 1.1.1.100 | WP_091757748.1 or WP_091758251.1 | -
3-hydroxyacyl-[acyl-carrier-protein] dehydratase (n-C14:1) | (R)-3-hydroxy-cis-myristol-7-eoyl-[acyl-carrier protein] -> H2O + Trans-3-cis-7-myristoleoyl-[acyl-carrier protein] | cytosol | 4.2.1.61 | - | -
Enoyl-[acyl-carrier-protein] reductase (NADH) (n-C14:1) | H+ + NADH + Trans-3-cis-7-myristoleoyl-[acyl-carrier protein] -> NAD+ + Cis-tetradec-7-enoyl-[acyl-carrier protein] (n-C14:1) | cytosol | 1.3.1.9 | - | -
Enoyl-[acyl-carrier-protein] reductase (NADPH) (n-C4:0) | But-2-enoyl-[acyl-carrier protein] + H+ + NADPH -> Butyryl-ACP (n-C4:0ACP) + NADP+ | cytosol | 2.3.1.86 | - | -
D-alanine-D-alanine ligase (reversible) | 2 D-Alanine + ATP <-> ADP + D-Alanyl-D-alanine + H+ + Phosphate | cytosol | 6.3.2.4 | WP_091755650.1 | -
UDP-N-acetylmuramoyl-L-alanyl-D-glutamyl-meso-2,6-diaminopimeloyl-D-alanyl-D-alanine synthetase | D-Alanyl-D-alanine + ATP + UDP-N-acetylmuramoyl-L-alanyl-D-gamma-glutamyl-meso-2,6-diaminopimelate -> ADP + H+ + Phosphate + UDP-N-acetylmuramoyl-L-alanyl-D-glutamyl-meso-2,6-diaminopimeloyl-D-alanyl-D-alanine | cytosol | 6.3.2.10 | WP_091762705.1 | -
Phospho-N-acetylmuramoyl-pentapeptide-transferase (meso-2,6-diaminopimelate) | Undecaprenyl phosphate + UDP-N-acetylmuramoyl-L-alanyl-D-glutamyl-meso-2,6-diaminopimeloyl-D-alanyl-D-alanine -> Undecaprenyl-diphospho-N-acetylmuramoyl-L-alanyl-D-glutamyl-meso-2,6-diaminopimeloyl-D-alanyl-D-alanine + UMP | cytosol | 2.7.8.13 | WP_091762707.1 | -
UDP-N-acetylglucosamine-N-acetylmuramyl-(pentapeptide)pyrophosphoryl-undecaprenol N-acetylglucosamine transferase | UDP-N-acetyl-D-glucosamine + Undecaprenyl-diphospho-N-acetylmuramoyl-L-alanyl-D-glutamyl-meso-2,6-diaminopimeloyl-D-alanyl-D-alanine -> H+ + Undecaprenyl-diphospho-N-acetylmuramoyl-(N-acetylglucosamine)-L-ala-D-glu-meso-2,6-diaminopimeloyl-D-ala-D-ala + UDP | cytosol | 2.4.1.227 | WP_091762711.1 | -
PBP substrate translocator | Undecaprenyl-diphospho-N-acetylmuramoyl-(N-acetylglucosamine)-L-ala-D-glu-meso-2,6-diaminopimeloyl-D-ala-D-ala [cytosol] <-> Undecaprenyl-diphospho-N-acetylmuramoyl-(N-acetylglucosamine)-L-ala-D-glu-meso-2,6-diaminopimeloyl-D-ala-D-ala [extracellular space] | several | - | WP_091757267.1 | -
Ethanolamine ammonia-lyase | Ethanolamine -> Acetaldehyde + Ammonium | cytosol | 4.3.1.7 | - | -
Fatty-acid-CoA ligase (decanoate transport via vectoral Co-A coupling) | ATP [cytosol] + CoA [cytosol] + Decanoate (n-C10:0) [periplasm] + H+ [periplasm] -> AMP [cytosol] + Decanoyl-CoA (n-C10:0CoA) [cytosol] + H+ [cytosol] + Diphosphate [cytosol] | several | - | WP_091758583.1 or WP_091759353.1 or WP_091759737.1 | -
Fatty-acid-CoA thioesterase (decanoate) | Decanoyl-CoA (n-C10:0CoA) + H2O -> CoA + Decanoate (n-C10:0) + H+ | cytosol | 3.1.2.2 | WP_091757765.1 | -
Fatty-acid-CoA ligase (dodecanoate transport via vectoral Co-A coupling) | ATP [cytosol] + CoA [cytosol] + Dodecanoate (n-C12:0) [periplasm] + H+ [periplasm] -> AMP [cytosol] + Dodecanoyl-CoA (n-C12:0CoA) [cytosol] + H+ [cytosol] + Diphosphate [cytosol] | several | - | WP_091758583.1 or WP_091759353.1 or WP_091759737.1 | -
Fatty-acid-CoA thioesterase (dodecanoate) | Dodecanoyl-CoA (n-C12:0CoA) + H2O -> CoA + Dodecanoate (n-C12:0) + H+ | cytosol | 3.1.2.2 | WP_091757765.1 | -
Fatty-acid-CoA ligase (tetradecanoate transport via vectoral Co-A coupling) | ATP [cytosol] + CoA [cytosol] + H+ [periplasm] + Tetradecanoate (n-C14:0) [periplasm] -> AMP [cytosol] + H+ [cytosol] + Diphosphate [cytosol] + Tetradecanoyl-CoA (n-C14:0CoA) [cytosol] | several | - | WP_091758583.1 or WP_091759353.1 or WP_091759737.1 | -
Fatty-acid-CoA thioesterase (tetradecanoate) | H2O + Tetradecanoyl-CoA (n-C14:0CoA) -> CoA + H+ + Tetradecanoate (n-C14:0) | cytosol | 3.1.2.2 | WP_091757765.1 | -
Fatty-acid-CoA ligase (tetradecenoate transport via vectoral Co-A coupling) | ATP [cytosol] + CoA [cytosol] + H+ [periplasm] + Tetradecenoate (n-C14:1) [periplasm] -> AMP [cytosol] + H+ [cytosol] + Diphosphate [cytosol] + Tetradecenoyl-CoA (n-C14:1CoA) [cytosol] | several | - | WP_091758583.1 or WP_091759353.1 or WP_091759737.1 | -
Fatty-acid-CoA thioesterase (tetradecenoate) | H2O + Tetradecenoyl-CoA (n-C14:1CoA) -> CoA + H+ + Tetradecenoate (n-C14:1) | cytosol | - | WP_091757765.1 | -
Fatty-acid-CoA ligase (hexadecanoate transport via vectoral Co-A coupling) | ATP [cytosol] + CoA [cytosol] + H+ [periplasm] + Hexadecanoate (n-C16:0) [periplasm] -> AMP [cytosol] + H+ [cytosol] + Palmitoyl-CoA (n-C16:0CoA) [cytosol] + Diphosphate [cytosol] | several | - | WP_091758583.1 or WP_091759353.1 or WP_091759737.1 | -
Fatty-acid-CoA thioesterase (hexadecanoate) | H2O + Palmitoyl-CoA (n-C16:0CoA) -> CoA + H+ + Hexadecanoate (n-C16:0) | cytosol | 3.1.2.22 | WP_091757765.1 | -
Fatty-acid-CoA ligase (hexadecenoate transport via vectoral Co-A coupling) | ATP [cytosol] + CoA [cytosol] + H+ [periplasm] + Hexadecenoate (n-C16:1) [periplasm] -> AMP [cytosol] + H+ [cytosol] + Hexadecenoyl-CoA (n-C16:1CoA) [cytosol] + Diphosphate [cytosol] | several | - | WP_091758583.1 or WP_091759353.1 or WP_091759737.1 | -
Fatty-acid-CoA thioesterase (hexadecenoate) | H2O + Hexadecenoyl-CoA (n-C16:1CoA) -> CoA + H+ + Hexadecenoate (n-C16:1) | cytosol | - | WP_091757765.1 | -
Fatty-acid-CoA ligase (octadecanoate transport via vectoral Co-A coupling) | ATP [cytosol] + CoA [cytosol] + H+ [periplasm] + Octadecanoate (n-C18:0) [periplasm] -> AMP [cytosol] + H+ [cytosol] + Diphosphate [cytosol] + Stearoyl-CoA (n-C18:0CoA) [cytosol] | several | - | WP_091758583.1 or WP_091759353.1 or WP_091759737.1 | -
Fatty-acid-CoA thioesterase (octadecanoate) | H2O + Stearoyl-CoA (n-C18:0CoA) -> CoA + H+ + Octadecanoate (n-C18:0) | cytosol | 3.1.2.2 | WP_091757765.1 | -
Fatty-acid-CoA ligase (octadecenoate transport via vectoral Co-A coupling) | ATP [cytosol] + CoA [cytosol] + H+ [periplasm] + Octadecenoate (n-C18:1) [periplasm] -> AMP [cytosol] + H+ [cytosol] + Octadecenoyl-CoA (n-C18:1CoA) [cytosol] + Diphosphate [cytosol] | several | - | WP_091758583.1 or WP_091759353.1 or WP_091759737.1 | -
Fatty-acid-CoA thioesterase (octadecenoate) | H2O + Octadecenoyl-CoA (n-C18:1CoA) -> CoA + H+ + Octadecenoate (n-C18:1) | cytosol | - | WP_091757765.1 | -
Fatty-acid-CoA ligase (hexanoate transport via vectoral Co-A coupling) | ATP [cytosol] + CoA [cytosol] + H+ [periplasm] + Hexanoate (n-C6:0) [periplasm] -> AMP [cytosol] + H+ [cytosol] + Hexanoyl-CoA (n-C6:0CoA) [cytosol] + Diphosphate [cytosol] | several | - | WP_091758583.1 or WP_091759353.1 or WP_091759737.1 | -
Fatty-acid-CoA thioesterase (hexanoate) | H2O + Hexanoyl-CoA (n-C6:0CoA) -> CoA + H+ + Hexanoate (n-C6:0) | cytosol | - | WP_091757765.1 | -
Fatty-acid-CoA ligase (octanoate transport via vectoral Co-A coupling) | ATP [cytosol] + CoA [cytosol] + H+ [periplasm] + Octanoate (n-C8:0) [periplasm] -> AMP [cytosol] + H+ [cytosol] + Octanoyl-CoA (n-C8:0CoA) [cytosol] + Diphosphate [cytosol] | several | - | WP_091758583.1 or WP_091759353.1 or WP_091759737.1 | -
Fatty-acid-CoA thioesterase (octanoate) | H2O + Octanoyl-CoA (n-C8:0CoA) -> CoA + H+ + Octanoate (n-C8:0) | cytosol | - | WP_091757765.1 | -
Glucosamine-1-phosphate N-acetyltransferase | Acetyl-CoA + D-Glucosamine 1-phosphate -> N-Acetyl-D-glucosamine 1-phosphate + CoA + H+ | cytosol | 2.3.1.157 | WP_091763434.1 | -
UDP-N-acetylglucosamine diphosphorylase | N-Acetyl-D-glucosamine 1-phosphate + H+ + UTP -> Diphosphate + UDP-N-acetyl-D-glucosamine | cytosol | 2.7.7.23 | WP_091763434.1 | -
UDP-N-acetylglucosamine 1-carboxyvinyltransferase | Phosphoenolpyruvate + UDP-N-acetyl-D-glucosamine -> Phosphate + UDP-N-acetyl-3-O-(1-carboxyvinyl)-D-glucosamine | cytosol | 2.5.1.7 | WP_091756487.1 or WP_091756503.1 or WP_091756828.1 | -
UDP-N-acetylenolpyruvoylglucosamine reductase | H+ + NADPH + UDP-N-acetyl-3-O-(1-carboxyvinyl)-D-glucosamine -> NADP+ + UDP-N-acetylmuramate | cytosol | 1.3.1.98 | WP_091763220.1 | -
UDP-N-acetylmuramoyl-L-alanine synthetase | L-Alanine + ATP + UDP-N-acetylmuramate -> ADP + H+ + Phosphate + UDP-N-acetylmuramoyl-L-alanine | cytosol | 6.3.2.8 | WP_091762713.1 | -
UDP-N-acetylmuramoyl-L-alanyl-D-glutamate synthetase | ATP + D-Glutamate + UDP-N-acetylmuramoyl-L-alanine -> ADP + H+ + Phosphate + UDP-N-acetylmuramoyl-L-alanyl-D-glutamate | cytosol | 6.3.2.9 | WP_091762708.1 | -
UDP-N-acetylmuramoyl-L-alanyl-D-glutamyl-meso-2,6-diaminopimelate synthetase | Meso-2,6-Diaminoheptanedioate + ATP + UDP-N-acetylmuramoyl-L-alanyl-D-glutamate -> ADP + H+ + Phosphate + UDP-N-acetylmuramoyl-L-alanyl-D-gamma-glutamyl-meso-2,6-diaminopimelate | cytosol | 6.3.2.13 | WP_091762145.1 or WP_091762704.1 | -
Alpha-D-glucose cytidylyltransferase | CTP + D-Glucose 1-phosphate + H+ <-> Diphosphate + CDP-glucose | cytosol | 2.7.7.33 | - | -
CDP glucose 4 6 dehydratase | CDP-glucose -> H2O + CDP-4-dehydro-6-deoxy-D-glucose | cytosol | 4.2.1.45 | - | -
CDP 4 dehydro 6 deoxyglucose reductase | H+ + NADH + CDP-4-dehydro-6-deoxy-D-glucose -> H2O + NAD+ + CDP-4-dehydro-3-6-dideoxy-D-glucose | cytosol | - | - | -
CDP abequose synthase | H+ + NADH + CDP-4-dehydro-3-6-dideoxy-D-glucose -> NAD+ + CDP-abequose | cytosol | - | - | -
Abequosyl transferase | CDP-abequose + Undecaprenyl diphosphate galactose-rhamnose-mannose -> CDP + H+ + Undecaprenyl diphosphate galactose-rhamnose-mannose-abequose | cytosol | - | - | -
O-antigen Acetyl-Transferase | Acetyl-CoA + Undecaprenyl diphosphate galactose-rhamnose-mannose-abequose -> CoA + Undecaprenyl diphosphate galactose-rhamnose-mannose-abequose-acetyl | cytosol | - | - | -
Glucose-1-phosphate thymidylyltransferase | DTTP + D-Glucose 1-phosphate + H+ -> DTDPglucose + Diphosphate | cytosol | 2.7.7.24 | WP_091755848.1 or WP_091757407.1 | -
DTDPglucose 4,6-dehydratase | DTDPglucose -> DTDP-4-dehydro-6-deoxy-D-glucose + H2O | cytosol | 4.2.1.46 | WP_091755847.1 or WP_091755852.1 or WP_091758178.1 or WP_091761249.1 | -
DTDP-4-dehydrorhamnose 3,5-epimerase | DTDP-4-dehydro-6-deoxy-D-glucose -> DTDP-4-dehydro-6-deoxy-L-mannose | cytosol | 5.1.3.13 | WP_091755850.1 | -
DTDP-4-dehydrorhamnose reductase | DTDP-4-dehydro-6-deoxy-L-mannose + H+ + NADPH -> DTDP-L-rhamnose + NADP+ | cytosol | 1.1.1.133 | WP_091755845.1 | -
Rhamnosyl transferase | DTDP-L-rhamnose + Undecaprenyl diphosphate galactose -> DTDP + H+ + Undecaprenyl diphosphate galactose-rhamnose | cytosol | - | - | -
Mannosyl transferase | GDP-D-mannose + Undecaprenyl diphosphate galactose-rhamnose -> GDP + H+ + Undecaprenyl diphosphate galactose-rhamnose-mannose | cytosol | - | - | -
UTP-glucose-1-phosphate uridylyltransferase (irreversible) | D-Glucose 1-phosphate + H+ + UTP -> Diphosphate + UDPglucose | cytosol | 2.7.7.9 | WP_091761789.1 | -
UDPglucose 6-dehydrogenase | H2O + 2 NAD+ + UDPglucose -> 3 H+ + 2 NADH + UDP-D-glucuronate | cytosol | 1.1.1.22 | WP_091761191.1 or WP_091761467.1 or WP_091763274.1 | -
Glutamine-fructose-6-phosphate transaminase | D-Fructose 6-phosphate + L-Glutamine -> D-Glucosamine 6-phosphate + L-Glutamate | cytosol | 2.6.1.16 | WP_091758545.1 or WP_091762198.1 | -
Phosphoglucosamine mutase | D-Glucosamine 1-phosphate <-> D-Glucosamine 6-phosphate | cytosol | 5.4.2.10 | - | -
Glutamate racemase | D-Glutamate <-> L-Glutamate | cytosol | 5.1.1.3 | WP_091757669.1 | -
Myo-inositol 1-phosphatase | H2O + 1D-myo-Inositol 1-phosphate -> Myo-Inositol + Phosphate | cytosol | 3.1.3.25 | WP_091757372.1 or WP_091761482.1 | -
Undecaprenyl-diphosphatase | H2O + Undecaprenyl diphosphate -> H+ + Phosphate + Undecaprenyl phosphate | cytosol | - | WP_091758129.1 or WP_091760226.1 | -
Undecaprenol-phosphate galactosephosphotransferase | 2 H+ + Undecaprenyl phosphate + UDPgalactose -> UMP + Undecaprenyl diphosphate galactose | cytosol | - | - | -
GDP-mannose phyrophosphatase | GDP-D-mannose + H2O -> GMP + 2 H+ + D-Mannose 1-phosphate | cytosol | 3.6.1.21 | - | -
Mannose-1-phosphate guanylyltransferase (GDP) | GDP + H+ + D-Mannose 1-phosphate -> GDP-D-mannose + Phosphate | cytosol | 2.7.7.22 | WP_091758430.1 or WP_091761063.1 or WP_091763265.1 | -

Genes: WP_091757748.1, WP_091758251.1, WP_091758165.1, WP_091761595.1, WP_091755650.1, WP_091757765.1, WP_091758583.1, WP_091759353.1, WP_091759737.1, WP_091763434.1, WP_091755848.1, WP_091757407.1, WP_091761789.1, WP_091758545.1, WP_091762198.1, WP_091757669.1, WP_091758430.1, WP_091761063.1, WP_091763265.1, WP_091757372.1, WP_091761482.1, WP_091762707.1, WP_091755850.1, WP_091755845.1, WP_091755847.1, WP_091755852.1, WP_091758178.1, WP_091761249.1, WP_091762145.1, WP_091762704.1, WP_091757267.1, WP_091756487.1, WP_091756503.1, WP_091756828.1, WP_091762711.1, WP_091762708.1, WP_091762713.1, WP_091763220.1, WP_091758129.1, WP_091760226.1, WP_091761191.1, WP_091761467.1, WP_091763274.1, WP_091762705.1

Subsystem: Cell Envelope Biosynthesis